FoF1-type ATP synthase in Aerosticca soli Dysh456

Genome GCF_003967035.1 (Gammaproteobacteria); 8 of 12 orthologous groups present.

- AtpA, FoF1-type ATP synthase, alpha subunit (COG0056; EC 7.1.2.2): ALSL_RS11805 (WP_126539420.1, 516 aa)
  ATP + H2O + 4 H(+)(in) = ADP + phosphate + 5 H(+)(out)
- AtpD, FoF1-type ATP synthase, beta subunit (COG0055; EC 7.1.2.2): ALSL_RS11795 (WP_126539416.1, 477 aa)
  ATP + H2O + 4 H(+)(in) = ADP + phosphate + 5 H(+)(out)
- AtpG, FoF1-type ATP synthase, gamma subunit (COG0224; EC 7.1.2.2): ALSL_RS11800 (WP_126539418.1, 309 aa)
  ATP + H2O + 4 H(+)(in) = ADP + phosphate + 5 H(+)(out)
- AtpH, FoF1-type ATP synthase, delta subunit (COG0712; EC 7.1.2.2): ALSL_RS11810 (WP_126539422.1, 177 aa)
  ATP + H2O + 4 H(+)(in) = ADP + phosphate + 5 H(+)(out)
- AtpC, FoF1-type ATP synthase, epsilon subunit (COG0355; EC 7.1.2.2): ALSL_RS11790 (WP_126539414.1, 142 aa)
  ATP + H2O + 4 H(+)(in) = ADP + phosphate + 5 H(+)(out)
- AtpB, FoF1-type ATP synthase, membrane subunit a (COG0356; EC 7.1.2.2): ALSL_RS11825 (WP_126539428.1, 279 aa)
  ATP + H2O + 4 H(+)(in) = ADP + phosphate + 5 H(+)(out)
- AtpF, FoF1-type ATP synthase, membrane subunit b or b' (COG0711; EC 7.1.2.2): ALSL_RS11815 (WP_126539424.1, 156 aa)
  ATP + H2O + 4 H(+)(in) = ADP + phosphate + 5 H(+)(out)
- AtpE, FoF1-type ATP synthase, membrane subunit c/Archaeal/vacuolar-type H+-ATPase, subunit K (COG0636; EC 7.1.2.2): ALSL_RS11820 (WP_126539426.1, 91 aa)
  ATP + H2O + 4 H(+)(in) = ADP + phosphate + 5 H(+)(out)
Not found in this genome: AtpI (COG3312), AtpZ (COG5336), Atp1 (COG5756), AtpR (COG5757)
